A KEGG organism pathway
Organism: Fibrella aestuarina (Prokaryotes > Bacteria > Bacteroidota > Fibrella)
Derived from the reference map by orthology, which does not show that the pathway is active here.

Genes
* FAES_5319: preprotein translocase, SecY subunit [K03076]
* FAES_1089: preprotein translocase, SecE subunit [K03073]
* FAES_2111: hypothetical protein [K03075]
* FAES_1661: protein-export membrane protein SecD [K12257]
* FAES_3127: preprotein translocase, YajC subunit [K03210]
* FAES_4183: membrane protein insertase, YidC/Oxa1 family [K03217]
* FAES_0637: preprotein translocase, SecA subunit [K03070; EC 7.4.2.8]
* FAES_2490: signal recognition particle protein [K03106; EC 3.6.5.4]
* FAES_5253: signal recognition particle-docking protein FtsY [K03110]
* FAES_1577: twin-arginine translocation protein, TatA/E family subunit [K03116]
* FAES_1242: Sec-independent protein translocase, TatC subunit [K03118]
* lepB (FAES_2954): signal peptidase I [K03100; EC 3.4.21.89]
* lspA (FAES_2535): signal peptidase II [K03101; EC 3.4.23.36]

Name of this pathway: Protein export - Fibrella aestuarina
KEGG pathway fae03060
Class: Genetic Information Processing > Folding, sorting and degradation

The protein export is the active transport of proteins from the cytoplasm to the exterior of the cell, or to the periplasmic compartment in Gram-negative bacteria. The sec dependent pathway is the general protein export system that transports newly synthesized proteins into or across the cell membrane. The translocation channel is formed from a conserved trimeric membrane protein complex, called the Sec61/SecY complex. The twin-arginine translocation (Tat) pathway is another protein transport system that transports folded proteins in bacteria, archaea, and chloroplasts. Many Tat systems comprise three functionally different membrane proteins, TatA, TatB, and TatC, but TatA and TatE seem to have overlapping functions, with TatA having by far the more important role.
